Organism: Caballeronia catudaia. Proteins placed by automatic annotation (unreviewed entries).

Other members. Genes: AWB75_03969 (A0A158BSV3)

Pathway: hopanoid biosynthesis (secondary metabolite biosynthesis) in Caballeronia catudaia.
